MapMan bin: Plant organogenesis > root formation > Casparian strip
Species: Solanum tuberosum
Database: MapMan bin assignment (Mercator4 v7, UniTato)
Identifier: 29.2.5
Parent bin: Plant organogenesis > root formation
Child terms with annotated genes: 29 > 2 > 5 > 3 (6); 29 > 2 > 5 > 1 (1); 29 > 2 > 5 > 6 (3); Plant organogenesis > root formation > Casparian strip > regulatory protein *(ESB1) (2); Plant organogenesis > root formation > Casparian strip > lignin polymerization scaffold protein *(CASP) (8); 29 > 2 > 5 > 5 (6)

29 > 2 > 5 > 3 (6):
- Soltu.DM.01G049740
- Soltu.DM.03G026370
- Soltu.DM.05G006140
- Soltu.DM.08G019720
- Soltu.DM.08G028440
- Soltu.DM.11G022950

29 > 2 > 5 > 1 (1):
- Soltu.DM.07G002070

29 > 2 > 5 > 6 (3):
Soltu.DM.03G026310 Soltu.DM.05G009530 Soltu.DM.06G026730

Plant organogenesis > root formation > Casparian strip > regulatory protein *(ESB1) (2):
Soltu.DM.06G031100, Soltu.DM.11G026480

Plant organogenesis > root formation > Casparian strip > lignin polymerization scaffold protein *(CASP) (8):
Soltu.DM.04G000850, Sotub02g034700, Soltu.DM.10G025100, Soltu.DM.06G029630, Soltu.DM.02G009560, Soltu.DM.05G005280, LOC102579142, Soltu.DM.09G002780

29 > 2 > 5 > 5 (6):
- Soltu.DM.04G036980
- Soltu.DM.03G016520
- Soltu.DM.12G005120
- Soltu.DM.02G023430
- Soltu.DM.02G023420
- Soltu.DM.12G005130
